L-lysine biosynthesis via AAA pathway in Roseovarius halotolerans

Class: Amino-acid biosynthesis. Proteins placed by automatic annotation (unreviewed entries).

Sub-pathway: L-lysine from L-alpha-aminoadipate (fungal route)
Step 3 of 3: saccharopine dehydrogenase (NAD(+), L-lysine-forming) (EC 1.5.1.7). Genes: ROH8110_03531 (A0A1X6ZW15)
  L-saccharopine + NAD(+) + H2O = L-lysine + 2-oxoglutarate + NADH + H(+) [RHEA:12440]
